Protein biosynthesis > ribosome biogenesis > small ribosomal subunit (SSU) > SSU processome > pre-40S ribosomal subunit nuclear assembly > assembly factor (UTP7)
Actinidia chinensis, MapMan bin assignment (PLAZA 5.0)

Identifier: 17.1.3.2.1.10
Parent bin: Protein biosynthesis > ribosome biogenesis > small ribosomal subunit (SSU) > SSU processome > pre-40S ribosomal subunit nuclear assembly

Genes assigned to this bin (3):
- Actinidia13190
- Actinidia36730
- Actinidia22298
